Pathway: Viral life cycle - HIV-1 - Vibrio natriegens
KEGG pathway vna03250
Organism: Vibrio natriegens (Prokaryotes > Bacteria > other Gammaproteobacteria > Vibrio)
The steps and any description are KEGG's general ones. This genome's genes are matched to them by orthology.
Only part of this genome's gene assignments is listed here.
Class: Genetic Information Processing > Information processing in viruses

[Genes]
- PN96_02095: peptidyl-prolyl cis-trans isomerase [K03767; EC 5.2.1.8]
